A KEGG organism pathway
Organism: Pseudomonas marincola (Prokaryotes > Bacteria > other Gammaproteobacteria > Pseudomonas)
Derived from the reference map by orthology, which does not show that the pathway is active here.

[Reaction sequence 1]
1. D-Glucose 1-phosphate => dTDP-glucose. dTTP + D-Glucose 1-phosphate <=> Diphosphate + dTDP-glucose (R02328, EC 2.7.7.24). Catalysed by glucose-1-phosphate thymidylyltransferase: rffH (PMYSY11_1879).
2. dTDP-glucose => dTDP-4-oxo-6-deoxy-D-glucose. dTDP-glucose <=> dTDP-4-oxo-6-deoxy-D-glucose + H2O (R06513, EC 4.2.1.46). Catalysed by dTDP-glucose 4,6-dehydratase: rffG (PMYSY11_1880).
3. dTDP-4-oxo-6-deoxy-D-glucose <=> dTDP-4-dehydro-beta-L-rhamnose (R06514, EC 5.1.3.13). Catalysed by dTDP-4-dehydrorhamnose 3,5-epimerase: rfbC (PMYSY11_1878).
4. dTDP-4-dehydro-beta-L-rhamnose => dTDP-L-rhamnose. dTDP-L-rhamnose + NADP+ <=> dTDP-4-dehydro-beta-L-rhamnose + NADPH + H+ (R02777, EC 1.1.1.133). Catalysed by dTDP-4-dehydrorhamnose reductase: PMYSY11_0739, rfbD (PMYSY11_1877).

[Reaction sequence 2]
1. UDP-N-acetyl-alpha-D-glucosamine => UDP-2-acetamido-2,6-dideoxy-beta-L-arabino-hexos-4-ulose. UDP-N-acetyl-alpha-D-glucosamine <=> UDP-2-acetamido-2,6-dideoxy-beta-L-arabino-hexos-4-ulose + H2O (R09697, EC 4.2.1.115). Catalysed by UDP-N-acetylglucosamine 4,6-dehydratase: capD (PMYSY11_1867).
2. UDP-2-acetamido-2,6-dideoxy-beta-L-arabino-hexos-4-ulose <=> UDP-2-acetamido-2,6-dideoxy-beta-L-lyxo-4-hexulose (R12553, EC 1.1.1.367). Catalysed by UDP-2-acetamido-2,6-beta-L-arabino-hexul-4-ose reductase: wbjC (PMYSY11_1868).
3. UDP-2-acetamido-2,6-dideoxy-beta-L-lyxo-4-hexulose => UDP-2-acetamido-2,6-dideoxy-beta-L-talose. UDP-2-acetamido-2,6-dideoxy-beta-L-lyxo-4-hexulose + NADPH + H+ <=> UDP-2-acetamido-2,6-dideoxy-beta-L-talose + NADP+ (R12552, EC 1.1.1.367). Catalysed by UDP-2-acetamido-2,6-beta-L-arabino-hexul-4-ose reductase: wbjC.
4. UDP-2-acetamido-2,6-dideoxy-beta-L-talose <=> UDP-N-acetyl-beta-L-fucosamine (R10676, EC 5.1.3.28). Catalysed by UDP-N-acetyl-L-fucosamine synthase: PMYSY11_1869.

[Further reactions]
- UDP-N-acetyl-alpha-D-glucosamine => UDP-2-acetamido-4-dehydro-2,6-dideoxyglucose. UDP-N-acetyl-alpha-D-glucosamine <=> UDP-2-acetamido-4-dehydro-2,6-dideoxyglucose + H2O (R10266, EC 4.2.1.135). Catalysed by UDP-N-acetylglucosamine 4,6-dehydratase: PMYSY11_1875.
- CDP-4-dehydro-6-deoxy-D-glucose => CDP-4-dehydro-3,6-dideoxy-D-glucose. CDP-4-dehydro-3,6-dideoxy-D-glucose + NAD+ + H2O <=> CDP-4-dehydro-6-deoxy-D-glucose + NADH + H+ (R03391, EC 1.17.1.1). Catalysed by CDP-4-dehydro-6-deoxyglucose reductase, E3: PMYSY11_4203.
- CDP-4-dehydro-6-deoxy-D-glucose => CDP-4-dehydro-3,6-dideoxy-D-glucose. CDP-4-dehydro-3,6-dideoxy-D-glucose + NADP+ + H2O <=> CDP-4-dehydro-6-deoxy-D-glucose + NADPH + H+ (R03392, EC 1.17.1.1). Catalysed by CDP-4-dehydro-6-deoxyglucose reductase, E3: PMYSY11_4203.
- D-Mannose 1-phosphate <=> GDP-mannose. GTP + D-Mannose 1-phosphate <=> Diphosphate + GDP-mannose (R00885, EC 2.7.7.13). Catalysed by mannose-1-phosphate guanylyltransferase / mannose-6-phosphate isomerase: xanB (PMYSY11_0091).
- D-Glucose 1-phosphate <=> UDP-glucose. UTP + D-Glucose 1-phosphate <=> Diphosphate + UDP-glucose (R00289, EC 2.7.7.9). Catalysed by UTP--glucose-1-phosphate uridylyltransferase: galU (PMYSY11_2230).
- N-Acetyl-alpha-D-glucosamine 1-phosphate => UDP-N-acetyl-alpha-D-glucosamine. UTP + N-Acetyl-alpha-D-glucosamine 1-phosphate <=> Diphosphate + UDP-N-acetyl-alpha-D-glucosamine (R00416, EC 2.7.7.23). Catalysed by bifunctional UDP-N-acetylglucosamine pyrophosphorylase / glucosamine-1-phosphate N-acetyltransferase: glmU (PMYSY11_4486).

[Other genes on the map]
- PMYSY11_0076: UDP-glucose 4-epimerase [K01784; EC 5.1.3.2]
- PMYSY11_0740: UDP-glucose 4-epimerase [K01784; EC 5.1.3.2]

[Compounds on the reference map, across all species]
UDP-glucose; UDP-N-acetyl-alpha-D-glucosamine; UDP-alpha-D-galactose; D-Fructose 6-phosphate; GDP-mannose; D-Glucose 1-phosphate; CMP-N-acetylneuraminate; UDP-glucuronate; UDP-N-acetyl-D-galactosamine; N-Acetylneuraminate; D-Mannose 6-phosphate; GDP-L-fucose; CDP-glucose; UDP-D-galacturonate; D-Mannose 1-phosphate; N-Acetyl-D-mannosamine; dTDP-4-dehydro-beta-L-rhamnose; dTDP-glucose; UDP-N-acetyl-D-mannosamine; CDP-4-dehydro-6-deoxy-D-glucose; GDP-4-dehydro-6-deoxy-D-mannose; CDP-abequose; UDP-L-iduronate; GDP-6-deoxy-D-talose; GDP-6-deoxy-D-mannose; dTDP-6-deoxy-beta-L-talose; dTDP-L-rhamnose; CDP-3,6-dideoxy-D-glucose; CDP-3,6-dideoxy-D-mannose; UDP-alpha-D-galactofuranose; dTDP-4-amino-4,6-dideoxy-D-glucose; CDP-4-dehydro-3,6-dideoxy-D-glucose; dTDP-4-amino-4,6-dideoxy-D-galactose; N-Acetyl-alpha-D-glucosamine 1-phosphate; UDP-N-acetyl-2-amino-2-deoxy-D-glucuronate; UDP-2-acetamido-4-dehydro-2,6-dideoxyglucose; UDP-2-acetamido-4-amino-2,4,6-trideoxy-alpha-D-glucose; dTDP-4-acetamido-4,6-dideoxy-D-glucose; UDP-N-acetyl-D-mannosaminouronate; dTDP-D-fucose; dTDP-4-oxo-6-deoxy-D-glucose; dTDP-3-oxo-6-deoxy-D-glucose; dTDP-3-amino-3,6-dideoxy-D-glucose; UDP-N-acetyl-D-galactosaminuronic acid; CDP-4-dehydro-3,6-dideoxy-D-glucose epimer; CDP-ascarylose; UDP-2,3-diacetamido-2,3-dideoxy-alpha-D-glucuronate; UDP-2,3-diacetamido-2,3-dideoxy-alpha-D-mannuronate; UDP-2-acetamido-2,6-dideoxy-beta-L-arabino-hexos-4-ulose; dTDP-3-amino-3,6-dideoxy-alpha-D-galactopyranose; dTDP-3-dehydro-6-deoxy-alpha-D-galactopyranose; UDP-4-amino-4,6-dideoxy-N-acetyl-beta-L-altrosamine; UDP-2,4-bis(acetamido)-2,4,6-trideoxy-beta-L-altropyranose; 2,4-Bis(acetamido)-2,4,6-trideoxy-beta-L-altropyranose; Pseudaminic acid; CMP-pseudaminic acid; dTDP-3-acetamido-3,6-dideoxy-alpha-D-galactopyranose; UDP-2-acetamido-3-amino-2,3-dideoxy-alpha-D-glucuronate; UDP-2-acetamido-2-deoxy-alpha-D-ribo-hex-3-uluronate; dTDP-4-acetamido-4,6-dideoxy-alpha-D-galactose; GDP-4-dehydro-3,6-dideoxy-alpha-D-mannose; GDP-beta-L-colitose; GDP-4-amino-4,6-dideoxy-alpha-D-mannose; GDP-4-acetamido-4,6-dideoxy-alpha-D-mannose; dTDP-alpha-D-fucofuranose; UDP-2-acetamido-2,6-dideoxy-beta-L-talose; UDP-2-acetamido-2,6-dideoxy-beta-L-lyxo-4-hexulose; UDP-N-acetyl-beta-L-fucosamine; UDP-2-acetamido-2-deoxy-alpha-D-galacturonamide; UDP-2,3-dideoxy-2-acetamido-3-acetamidino-alpha-D-mannuronic acid; UDP-2-acetamido-4-(D-alanylamino)-2,4,6-trideoxy-alpha-D-glucopyranose; UDP-2-acetamido-4-(D-alanylamino)-2,4,6-trideoxy-alpha-D-mannopyranose; 2-Acetamido-4-(D-alanylamino)-2,4,6-trideoxy-D-mannopyranose; 5-N-Acetyl-7-N-(D-alanyl)-legionaminic acid; CMP-5-N-acetyl-7-N-(D-alanyl)-legionaminic acid; UDP-2,4-diacetamido-2,4,6-trideoxy-beta-L-idose; UDP-2,4-diacetamido-2,4,6-trideoxy-beta-L-gulose; 2,4-Diacetamido-2,4,6-trideoxy-beta-L-gulose; 5,7-Diacetamido-3,5,7,9-tetradeoxy-L-glycero-D-galacto-non-2-ulosonic acid; CMP-5,7-diacetamido-3,5,7,9-tetradeoxy-L-glycero-D-galacto-non-2-ulosonic acid; dTDP-3-acetamido-3,6-dideoxy-alpha-D-glucose; UDP-2-acetamido-2,6-dideoxy-beta-L-mannose; UDP-2-acetamido-2,6-dideoxy-beta-L-glucose; UDP-2-acetamido-2,6-dideoxy-alpha-D-galactose; UDP-2-acetamido-2,6-dideoxy-alpha-D-glucose; UDP-2,6-dideoxy-2-acetamidino-beta-L-galactose; UDP-4-amino-4,6-dideoxy-N-acetyl-beta-L-idosamine; GDP-N-formyl-alpha-D-perosamine; UDP-2-acetamido-4-amino-2,4,6-trideoxy-D-galactose; UDP-2-acetamido-2-deoxy-L-altruronic acid

Name of this pathway: O-Antigen nucleotide sugar biosynthesis - Pseudomonas marincola
KEGG pathway pmao00541
Class: Metabolism > Glycan biosynthesis and metabolism

The O-antigen is a repetitive glycan polymer with a repeat unit of two to six sugar residues, and comprises the outermost and immunogenic domain of the lipopolysaccharide (map00540). Most of the sugar residues are derived from nucleotide sugars and the genes for their biosynthesis seem to be well conserved among Gram-negative bacterial species. They include UDP-sugars synthesized from Glc-1P via UDP-Glc or from GlcNAc-1P via UDP-GlcNAc, GDP-sugars synthesized from Fru-6P via GDP-Man, and dTDP-sugars and CDP-sugars synthesized from Glc-1P via dTDP-Glc and CDP-Glc, respectively. CMP-sugars are also synthesized from UDP-GlcNAc. The O-antigen nucleotide sugar biosynthesis genes often form gene clusters with glycosyltransferase genes and other processing genes such as for translocation and polymerization.

[Modules complete in this genome]
- CMP-KDO biosynthesis, ribulose-5P => CMP-KDO (M00063)
- dTDP-L-Rha biosynthesis, Glc-1P => dTDP-L-Rha (M00793)
- UDP-L-FucNAc biosynthesis, UDP-GlcNAc => UDP-L-FucNAc (M00923)

[Related pathways]
- Amino sugar and nucleotide sugar metabolism
